Lysine degradation in Aliivibrio sp.
Subsystem of Aliivibrio_sp__A2_bc49__testmultiplegenomes_RAST_fbamodel_SEED_model (TheMEMOLab/SalmonMicrobialGenomeAtlas_SMGA), a genome-scale metabolic model of Aliivibrio sp.. It holds 8 reactions and 8 genes.
The model file names no subsystems; reactions are grouped by the subsystem or pathway that their identifiers have in BiGG, VMH, KEGG or MetaCyc, so a group may be only a fragment of its pathway.

- NADH + H+ + Crotonyl-CoA → NAD + Butyryl-CoA in the cytosol_0. Butanoyl-CoA:(acceptor) 2,3-oxidoreductase (EC 1.3.1.44, 1.3.8.1), encoded by Aliivibrio_sp._A2_bc49__testmultiplegenomes.RAST.CDS.1473 or Aliivibrio_sp._A2_bc49__testmultiplegenomes.RAST.CDS.1474.
- L-Lysine + H+ → CO2 + Cadaverine in the cytosol_0. L lysine carboxy lyase cadaverine forming (EC 4.1.1.18), encoded by Aliivibrio_sp._A2_bc49__testmultiplegenomes.RAST.CDS.225.
- NADPH + O2 + L-Lysine → H2O + NADP + N6-Hydroxy-L-lysine in the cytosol_0. L-lysine,NADPH:oxygen oxidoreductase (6-hydroxylating) (EC 1.14.13.59), encoded by Aliivibrio_sp._A2_bc49__testmultiplegenomes.RAST.CDS.3932 or Aliivibrio_sp._A2_bc49__testmultiplegenomes.RAST.CDS.3932.
- Acetyl-CoA + N6-Hydroxy-L-lysine → CoA + N6-Acetyl-N6-hydroxylysine in the cytosol_0. Acetyl-CoA:N6-hydroxy-L-lysine 6-acetyltransferase (EC 2.3.1.102), encoded by Aliivibrio_sp._A2_bc49__testmultiplegenomes.RAST.CDS.3934 or Aliivibrio_sp._A2_bc49__testmultiplegenomes.RAST.CDS.3934.
- ATP + N6-Acetyl-N6-hydroxylysine + 2-[2-({(1S)-5-[acetyl(hydroxy)amino]-1-carboxylatopentyl}amino)-2-oxoethyl]-2-hydroxysuccinate ⇌ PPi + AMP + 2 H+ + Aerobactin in the cytosol_0. N2-citryl-N6-acetyl-N6-hydroxy-L-lysine:N6-acetyl-N6-hydroxy-L-lysine ligase (AMP-forming) (EC 6.3.2.39), encoded by Aliivibrio_sp._A2_bc49__testmultiplegenomes.RAST.CDS.3933.
- ATP + Citrate + N6-Acetyl-N6-hydroxylysine ⇌ PPi + AMP + 2 H+ + 2-[2-({(1S)-5-[acetyl(hydroxy)amino]-1-carboxylatopentyl}amino)-2-oxoethyl]-2-hydroxysuccinate in the cytosol_0. citrate:N6-acetyl-N6-hydroxy-L-lysine ligase (AMP-forming) (EC 6.3.2.38), encoded by Aliivibrio_sp._A2_bc49__testmultiplegenomes.RAST.CDS.3935.
- 2-Oxo-6-aminocaproate → H2O + H+ + delta1-Piperideine-2-carboxylate in the cytosol_0. 6-Amino-2-oxohexanoate cyclation, encoded by unknown gene.
- L-Lysine ⇌ L-beta-Lysine in the cytosol_0. L-Lysine 2,3-aminomutase (EC 5.4.3.2), encoded by Aliivibrio_sp._A2_bc49__testmultiplegenomes.RAST.CDS.2656.

Genes: Aliivibrio_sp._A2_bc49__testmultiplegenomes.RAST.CDS.1473, Aliivibrio_sp._A2_bc49__testmultiplegenomes.RAST.CDS.1474, Aliivibrio_sp._A2_bc49__testmultiplegenomes.RAST.CDS.225, Aliivibrio_sp._A2_bc49__testmultiplegenomes.RAST.CDS.3932, Aliivibrio_sp._A2_bc49__testmultiplegenomes.RAST.CDS.2656, Aliivibrio_sp._A2_bc49__testmultiplegenomes.RAST.CDS.3934, Aliivibrio_sp._A2_bc49__testmultiplegenomes.RAST.CDS.3933, Aliivibrio_sp._A2_bc49__testmultiplegenomes.RAST.CDS.3935